EMBL GEMs Pontibacillus chungwhensis BH030062: Aromatic Acid Breakdown
Organism: Pontibacillus chungwhensis BH030062
3 reactions and 4 genes.
The model file names no subsystems; reactions are grouped by the subsystem or pathway that their identifiers have in BiGG, VMH, KEGG or MetaCyc, so a group may be only a fragment of its pathway.

reaction | equation | compartment | EC | gene rule | PMID
HPA permease | H+ [periplasm] + 3 Hydroxyphenylacetic acid [periplasm] => H+ [cytosol] + 3 Hydroxyphenylacetic acid [cytosol] | several | - | WP_036782923.1 | -
HPA monooxygenase | H+ + NADH + O2 + 3 Hydroxyphenylacetic acid => H2O + NAD+ + 3-4-Dihydroxyphenylacetate | cytosol | 1.14.14.9 | WP_036781599.1 and WP_036781604.1 | -
Phenylacetic acid transport via outer membrane porin | Phenylacetic acid [extracellular space] <=> Phenylacetic acid [periplasm] | several | - | WP_036782308.1 | -